Glycerol fermentation in Candidozyma duobushaemuli

Class: Polyol metabolism. Proteins placed by automatic annotation (unreviewed entries).

Sub-pathway: glycerone phosphate from glycerol (oxidative route)
Step 2 of 2: glycerone kinase (EC 2.7.1.29); triokinase (EC 2.7.1.28). Genes: CXQ87_003456 (A0A2V1AC16)
  dihydroxyacetone + ATP = dihydroxyacetone phosphate + ADP + H(+) [RHEA:15773]
  D-glyceraldehyde + ATP = D-glyceraldehyde 3-phosphate + ADP + H(+) [RHEA:13941]
